Coenzyme A biosynthesis in Faecalibacillus intestinalis

Class: Cofactor biosynthesis. Proteins placed by automatic annotation (unreviewed entries).

Sub-pathway: CoA from (R)-pantothenate
Step 1 of 5: pantothenate kinase (EC 2.7.1.33). Genes: coaX (C7U54_04160, A0A2T3G4M3)
  (R)-pantothenate + ATP = (R)-4'-phosphopantothenate + ADP + H(+) [RHEA:16373]
Step 3 of 5: phosphopantothenoylcysteine decarboxylase (EC 4.1.1.36); phosphopantothenate--cysteine ligase (CTP) (EC 6.3.2.5). Genes: coaBC (C7U54_04165, A0A2T3G4K9)
  N-[(R)-4-phosphopantothenoyl]-L-cysteine + H(+) = (R)-4'-phosphopantetheine + CO2 [RHEA:16793]
  (R)-4'-phosphopantothenate + L-cysteine + CTP = N-[(R)-4-phosphopantothenoyl]-L-cysteine + CMP + diphosphate + H(+) [RHEA:19397]
Step 4 of 5: pantetheine-phosphate adenylyltransferase (EC 2.7.7.3). Genes: coaD (C7U54_00370, A0A2T3G6T8)
  (R)-4'-phosphopantetheine + ATP + H(+) = 3'-dephospho-CoA + diphosphate [RHEA:19801]
Step 5 of 5: dephospho-CoA kinase (EC 2.7.1.24). Genes: coaE (C7U54_00285, A0A2T3G789)
  3'-dephospho-CoA + ATP = ADP + CoA + H(+) [RHEA:18245]
